# Protein biosynthesis > mRNA quality control > Exon Junction complex (EJC) > core components > component CASC3

Organism: Vaccinium macrocarpon
Source: MapMan bin assignment (PLAZA 5.0)

Genes assigned to this bin (2):
- vmacro16945
- vmacro18925

Identifier: 17.3.1.1.4
Parent bin: Protein biosynthesis > mRNA quality control > Exon Junction complex (EJC) > core components
